MapMan bin: Vesicle trafficking > endocytic trafficking > Retromer-mediated protein recycling > Retromer complex > component VPS29
Species: Olea europaea
Database: MapMan bin assignment (PLAZA 5.0)
Identifier: 22.4.2.1.2
Parent bin: Vesicle trafficking > endocytic trafficking > Retromer-mediated protein recycling > Retromer complex

Genes assigned to this bin (2):
- Oeu006179.1
- Oeu022626.1
